D-ribose degradation in Temnothorax curvispinosus

Class: Carbohydrate metabolism. Proteins placed by automatic annotation (unreviewed entries).

Sub-pathway: D-ribose 5-phosphate from beta-D-ribopyranose
Step 2 of 2: ribokinase (EC 2.7.1.15). Genes: LOC112463903 (A0A6J1R0J2)
  D-ribose + ATP = D-ribose 5-phosphate + ADP + H(+) [RHEA:13697]
